AGORA2 Paraclostridium bifermentans MGYG HGUT 00024: genome-scale metabolic model of Paraclostridium bifermentans MGYG HGUT 00024 (version 2.01)
AGORA2 reconstructs the metabolism of human-associated microbes: drafts from KBase/ModelSEED refined with the DEMETER pipeline (Heinken et al. 2023, PMID 36658342).

The model has 1120 reactions, 1032 metabolites and 739 genes. Metabolites by compartment: cytoplasm 891, extracellular 141.
Reactions are grouped by the subsystem they have in other AGORA2 strains.

Subsystems (reactions, genes):
- Transport, extracellular: 154, 143
- Glycerophospholipid metabolism: 152, 23
- Exchange/demand reaction: 152, 110
- Fatty acid synthesis: 77, 5
- Cell wall biosynthesis: 46, 27
- Nucleotide interconversion: 45, 31
- Glycolysis/gluconeogenesis: 30, 29
- Vitamin B12 metabolism: 22, 12
- Folate metabolism: 22, 17
- Pyrimidine synthesis: 22, 18
- Pyruvate metabolism: 18, 24
- Peptide metabolism: 18, 7
- Arginine and proline metabolism: 17, 28
- Valine, leucine, and isoleucine metabolism: 15, 5
- Ubiquinone and other terpenoid-quinone biosynthesis: 15, 1
- Pentose phosphate pathway: 15, 13
- Methionine and cysteine metabolism: 14, 14
- Terpenoid backbone biosynthesis: 14, 9
- Aminosugar metabolism: 13, 16
- Citric acid cycle: 12, 11
- Glycine, serine, alanine, and threonine metabolism: 12, 13
- Purine catabolism: 11, 11
- Purine synthesis: 11, 10
- Butanoate metabolism: 10, 12
- Respiration: 10, 16
- Pyrimidine catabolism: 10, 9
- CoA synthesis: 9, 7
- Thiamine metabolism: 9, 13
- Vitamin B2 metabolism: 9, 8
- Phenylalanine metabolism: 9, 8
- NAD metabolism: 9, 10
- Fatty acid oxidation: 8, 4
- Starch and sucrose metabolism: 8, 7
- Vitamin B6 metabolism: 8, 5
- Fructose and mannose metabolism: 8, 8
- Lysine metabolism: 7, 10
- Glyoxylate and dicarboxylate metabolism: 7, 6
- Glutamate metabolism: 7, 12
- Propanoate metabolism: 6, 8
- Pentose and glucuronate interconversions: 6, 2
- Alanine and aspartate metabolism: 6, 12
- Galactose metabolism: 6, 9
- Urea cycle: 5, 5
- Biotin metabolism: 5, 7
- Heme synthesis: 5, 5
- Nucleotide salvage pathway: 4, 5
- Cholesterol metabolism: 4, 4
- Histidine metabolism: 4, 4
- Beta-alanine metabolism: 3, 1
- Tetrahydrobiopterin metabolism: 3, 2
- ROS detoxification: 3, 7
- Tyrosine metabolism: 2, 9
- Tryptophan metabolism: 2, 2
- Glutathione metabolism: 2, 7
- Sulfur metabolism: 2, 4
- tRNA Charging: 2, 2
- Unassigned: 2, 5
- Plant polysaccharide degradation: 2, 0
- Benzoate degradation: 1, 1
- Miscellaneous: 1, 2
- Naphthalene degradation: 1, 1
- Oxidative phosphorylation: 1, 2
- Lipoate metabolism: 1, 1
- Biosynthesis of siderophore group nonribosomal peptides: 1, 1
- Selenoamino acid metabolism: 1, 1
- Lipopolysaccharide biosynthesis: 1, 1
- Nucleotide sugar metabolism: 1, 2
- Others: 1, 1
- Reactions with no subsystem: 1, 0